Riboflavin metabolism in unclassified Lachnoclostridium (metagenomic species pangenome msp_1383c)
Subsystem of Gut microbiome atlas model msp_1383c, a genome-scale metabolic model of unclassified Lachnoclostridium (metagenomic species pangenome msp_1383c). It holds 7 reactions.
The model file names no subsystems; reactions are grouped by the subsystem or pathway that their identifiers have in BiGG, VMH, KEGG or MetaCyc, so a group may be only a fragment of its pathway.

reaction | equation | compartment | EC | gene rule | PMID
rxn00300: GTP 7,8-8,9-dihydrolase (pyrophosphate-forming) | 3 H2O + GTP → PPi + Formate + H+ + 2,5-Diamino-6-(5'-phosphoribosylamino)-4-pyrimidineone | cytosol | 3.5.4.25 | - | -
rxn05039: pyrimidine phosphatase | H2O + 5-Amino-6--5-phosphoribitylaminouracil → Phosphate + H+ + 4--1-D-Ribitylamino-5-aminouracil | cytosol | 3.1.3.- | - | -
rxn03080: 6,7-Dimethyl-8-(1-D-ribityl)lumazine:6,7-dimethyl-8-(1-D-ribityl) | 4--1-D-Ribitylamino-5-aminouracil + 3-4-dihydroxy-2-butanone4-phosphate ⇌ 2 H2O + Phosphate + H+ + 6-7-Dimethyl-8--1-D-ribityllumazine | cytosol | 2.5.1.9 | - | -
rxn05040: 3,4-Dihydroxy-2-butanone 4-phosphate synthase | D-Ribulose5-phosphate → Formate + H+ + 3-4-dihydroxy-2-butanone4-phosphate | cytosol | 4.1.99.12 | - | -
rxn00122: ATP:FMN adenylyltransferase | ATP + FMN → PPi + FAD | cytosol | 2.7.7.2 | - | -
rxn00391: Riboflavin-5-phosphate phosphohydrolase (acid optimum) | H2O + FMN → Phosphate + H+ + Riboflavin | cytosol | 3.1.3.2 | - | -
rxn00392: ATP:riboflavin 5'-phosphotransferase | ATP + Riboflavin → ADP + FMN | cytosol | 2.7.1.26 | - | -